A KEGG organism pathway
Organism: Bartonella apis (Prokaryotes > Bacteria > Alphaproteobacteria > Bartonella)
Derived from the reference map by orthology, which does not show that the pathway is active here.

## Interactions and regulation (reference wiring, genes placed by orthology)
  Key: -> activation, -| inhibition, => induced expression, =| repressed expression, --- binding, -+- dissociation, ..> indirect effect, -/- lost interaction, ... state change.
  BBC0122_011140 [iscS] -> BBC0122_014620 [TST]
  BBC0122_011140 [iscS] -> BBC0122_023980 [tusA]
  BBC0122_008910 [moaD] --- BBC0122_003220 [moeB]
  BBC0122_008910 [moaD] -> BBC0122_008900 [MOCS2B]
  BBC0122_011140 [iscS] -> BBC0122_003220 [moeB]

## Genes
  BBC0122_011140: cysteine desulfurase [K04487; EC 2.8.1.7]
  BBC0122_014620: thiosulfate/3-mercaptopyruvate sulfurtransferase [K01011; EC 2.8.1.1, 2.8.1.2]
  BBC0122_023980: tRNA 2-thiouridine synthesizing protein A [K04085; EC 2.8.1.-]
  BBC0122_016760: tRNA (5-methylaminomethyl-2-thiouridylate)-methyltransferase [K00566; EC 2.8.1.13]
  BBC0122_008900: molybdopterin synthase subunit MoaE [K03635; EC 2.8.1.12]
  BBC0122_003570: cyclic pyranopterin monophosphate synthase subunit MoaA [K03639; EC 4.1.99.22]
  BBC0122_008910: molybdopterin synthase subunit MoaD [K03636]
  BBC0122_003220: Molybdopterin or thiamine biosynthesis adenylyltransferase [K21029; EC 2.7.7.80]
  BBC0122_009160: cyclic pyranopterin monophosphate synthase subunit MoaC [K03637; EC 4.6.1.17]
  BBC0122_006800: molybdenum cofactor biosynthesis protein B [K03638; EC 2.7.7.75]
  BBC0122_007850: sulfur carrier protein [K03154]

This pathway is Sulfur relay system - Bartonella apis.
KEGG pathway bapi04122
Class: Genetic Information Processing > Folding, sorting and degradation
